Chorismate biosynthesis in Simplicispira metamorpha

Class: Metabolic intermediate biosynthesis. Proteins placed by automatic annotation (unreviewed entries).

Sub-pathway: chorismate from D-erythrose 4-phosphate and phosphoenolpyruvate
Step 1 of 7: 3-deoxy-7-phosphoheptulonate synthase (EC 2.5.1.54). Genes: EV674_11261 (A0A4R2N927)
  D-erythrose 4-phosphate + phosphoenolpyruvate + H2O = 7-phospho-2-dehydro-3-deoxy-D-arabino-heptonate + phosphate [RHEA:14717]
Step 2 of 7: 3-dehydroquinate synthase (EC 4.2.3.4). Genes: aroB (EV674_1278, A0A4R2N403)
  7-phospho-2-dehydro-3-deoxy-D-arabino-heptonate = 3-dehydroquinate + phosphate [RHEA:21968]
Step 3 of 7: 3-dehydroquinate dehydratase (EC 4.2.1.10). Genes: aroQ (EV674_109101, A0A4R2NB14)
  3-dehydroquinate = 3-dehydroshikimate + H2O [RHEA:21096]
Step 4 of 7: shikimate dehydrogenase (NADP(+)) (EC 1.1.1.25). Genes: aroE (EV674_11254, A0A4R2N913)
  shikimate + NADP(+) = 3-dehydroshikimate + NADPH + H(+) [RHEA:17737]
Step 5 of 7: shikimate kinase (EC 2.7.1.71). Genes: aroK (EV674_1277, A0A4R2N3T9)
  shikimate + ATP = 3-phosphoshikimate + ADP + H(+) [RHEA:13121]
Step 6 of 7: 3-phosphoshikimate 1-carboxyvinyltransferase (EC 2.5.1.19). Genes: aroA (EV674_12141, A0A4R2N5B6)
  3-phosphoshikimate + phosphoenolpyruvate = 5-O-(1-carboxyvinyl)-3-phosphoshikimate + phosphate [RHEA:21256]
Step 7 of 7: chorismate synthase (EC 4.2.3.5). Genes: aroC (EV674_10858, A0A4R2NCA3)
  5-O-(1-carboxyvinyl)-3-phosphoshikimate = chorismate + phosphate [RHEA:21020]
